Organism: Thermosipho africanus TCF52B, genome GCF_000021285.1 (Thermotogota); 4 of 8 orthologous groups of one pathway present.

- PdxB, 4-phosphoerythronate dehydrogenase (COG1052; EC 1.1.1.290): THA_RS05790 (WP_012580038.1, 317 aa)
- dxs, Deoxyxylulose-5-phosphate synthase (COG1154; EC 2.2.1.7): THA_RS02450 (WP_012579612.1, 613 aa)
- SNZ1, Pyridoxal 5'-phosphate synthase subunit PdxS (COG0214; EC 4.3.3.6): THA_RS00780 (WP_004103611.1, 292 aa)
- SNZ2, Pyridoxal 5'-phosphate synthase subunit PdxT (glutamine amidotransferase) (COG0311; EC 4.3.3.6): THA_RS00775 (WP_004103609.1, 188 aa)
Not found in this genome: pdxA (COG1995), pdxJ (COG0854), pdxK (COG2240), pdxH (COG0259)

Pathway or system: Pyridoxal phosphate biosynthesis.
